Tetrahydrofolate biosynthesis in Neolewinella aquimaris

Class: Cofactor biosynthesis. Proteins placed by automatic annotation (unreviewed entries).

Sub-pathway: 2-amino-4-hydroxy-6-hydroxymethyl-7,8-dihydropteridine diphosphate from 7,8-dihydroneopterin triphosphate
Step 3 of 4: dihydroneopterin aldolase (EC 4.1.2.25). Genes: GGR28_002124 (A0A840ECH1)
  7,8-dihydroneopterin = 6-hydroxymethyl-7,8-dihydropterin + glycolaldehyde [RHEA:10540]

Sub-pathway: 5,6,7,8-tetrahydrofolate from 7,8-dihydrofolate
Step 1 of 1: dihydrofolate reductase (EC 1.5.1.3). Genes: GGR28_003261 (A0A840EIA4)
  (6S)-5,6,7,8-tetrahydrofolate + NADP(+) = 7,8-dihydrofolate + NADPH + H(+) [RHEA:15009]

Not placed at a step:
Other members. Genes: GGR28_000786 (A0A840E3E2)
